AGORA2 Megasphaera massiliensis NP3: Tetrahydrobiopterin metabolism
Organism: Megasphaera massiliensis NP3
3 reactions and 2 genes.
Reactions are grouped by the subsystem they have in other AGORA2 strains.

- 6,7-dihydrobiopterin + H+ + NADH => NAD+ + 5,6,7,8-tetrahydrobiopterin in the cytoplasm. 6, 7-Dihydropteridine Reductase (EC 1.5.1.34), encoded by TX77_RS07055. MetaNetX MNXR97436.
- GTP + H2O => 7,8-dihydroneopterin 3-triphosphate(4-) + Formate + H+ in the cytoplasm. GTP Cyclohydrolase I (EC 3.5.4.16), encoded by TX77_RS07990. Rhea 17476; KEGG R00424; MetaNetX MNXR100453.
- 6,7-dihydrobiopterin + H+ + NADPH => NADP+ + 5,6,7,8-tetrahydrobiopterin in the cytoplasm. NADPH:6, 7-Dihydropteridine Oxidoreductase Ec:1.5.1.34, encoded by TX77_RS07055. MetaNetX MNXR105334.